MapMan bin: Photosynthesis > photophosphorylation > chlororespiration > NADH dehydrogenase-like (NDH) complex > assembly and maintenance > assembly factor (CRR3)
Species: Cucumis sativus
Database: MapMan bin assignment (MapMan store resource 536)
Identifier: 1.1.8.1.6.4
Parent bin: Photosynthesis > photophosphorylation > chlororespiration > NADH dehydrogenase-like (NDH) complex > assembly and maintenance

Genes assigned to this bin (1):
- csav3_5g014700
